Organism: Lupinus albus
Source: MapMan bin assignment (PLAZA 5.0)

CERK1-LYK5 chitin receptor complex (4):
Lalb_Chr04g0263521, Lalb_Chr01g0013631, Lalb_Chr14g0363221, Lalb_Chr04g0249871

Chitin receptor protein kinase (2):
Lalb_Chr12g0209111, Lalb_Chr07g0188281

Protein kinase (7):
Lalb_Chr02g0153561 Lalb_Chr04g0257161 Lalb_Chr06g0171291 Lalb_Chr15g0086971 Lalb_Chr17g0335651 Lalb_Chr20g0118051 Lalb_Chr25g0289311

MapMan bin: External stimuli response > pathogen > pattern-triggered immunity (PTI) network > fungal elicitor response
Identifier: 26.9.1.2
Parent bin: External stimuli response > pathogen > pattern-triggered immunity (PTI) network
Child terms with annotated genes: External stimuli response > pathogen > pattern-triggered immunity (PTI) network > fungal elicitor response > CERK1-LYK5 chitin receptor complex (4); External stimuli response > pathogen > pattern-triggered immunity (PTI) network > fungal elicitor response > chitin receptor protein kinase (CEBiP) (2); External stimuli response > pathogen > pattern-triggered immunity (PTI) network > fungal elicitor response > protein kinase (PBL27/RLCK185) (7)
